Organism: Daucus carota
Source: MapMan bin assignment (PLAZA 5.0)

Genes assigned to this bin (1):
- DCAR_010340

MapMan bin: Polyamine metabolism > putrescine biosynthesis > plastidial/nuclear pathway > N-carbamoylputrescine amidohydrolase
Identifier: 8.1.1.3
Parent bin: Polyamine metabolism > putrescine biosynthesis > plastidial/nuclear pathway
